Regulon: Araha.6346s0001 targets
Species: Arabidopsis halleri
Database: PlantRegMap
Method: promoter motif matches that lie in conserved elements or pass the FunTFBS conservation filter

Targets with a functional binding site (FunTFBS) (36):
Araha.0070s0002, Araha.0776s0003, Araha.1153s0006, Araha.12210s0017, Araha.12776s0009, Araha.14084s0002, Araha.14933s0004, Araha.15608s0004, Araha.1610s0004, Araha.16804s0007, Araha.16804s0008, Araha.17406s0005, Araha.17797s0002, Araha.2133s0017, Araha.2161s0004, Araha.23368s0027, Araha.2361s0010, Araha.29284s0010, Araha.3055s0003, Araha.3093s0021, Araha.3093s0022, Araha.3205s0024, Araha.32703s0011, Araha.3601s0002, Araha.37601s0006,
Araha.38174s0001, Araha.39200s0009, Araha.4352s0003, Araha.4488s0002, Araha.4538s0002, Araha.47651s0003, Araha.51704s0005, Araha.6022s0020, Araha.9274s0008, Araha.9740s0004, Araha.9776s0004

Targets with a motif in a conserved element (111):
Araha.11753s0003, Araha.5485s0002, Araha.2923s0006, Araha.9462s0010, Araha.11754s0002, Araha.2506s0002, Araha.9087s0016, Araha.3090s0002, Araha.3975s0015, Araha.7888s0003, Araha.27928s0002, Araha.11737s0013, Araha.6196s0004, Araha.57891s0003, Araha.22085s0003, Araha.16400s0002, Araha.15719s0005, Araha.0689s0021, Araha.1135s0011, Araha.0330s0003, Araha.2632s0001, Araha.13672s0015, Araha.5006s0008, Araha.13672s0008, Araha.7834s0009,
Araha.0740s0004, Araha.24955s0001, Araha.3134s0020, Araha.13672s0009, Araha.6556s0004, Araha.5052s0008, Araha.13412s0002, Araha.4235s0013, Araha.0858s0001, Araha.5954s0001, Araha.1277s0002, Araha.0102s0002, Araha.5498s0007, Araha.1084s0027, Araha.11285s0001, Araha.3353s0007, Araha.1610s0002, Araha.12661s0004, Araha.2699s0024, Araha.37115s0004, Araha.12964s0003, Araha.29546s0004, Araha.0769s0004, Araha.5954s0002, Araha.0525s0010,
Araha.41394s0003, Araha.2903s0002, Araha.18658s0002, Araha.14387s0007, Araha.10463s0006, Araha.68467s0004, Araha.3806s0011, Araha.0173s0003, Araha.7279s0001, Araha.2561s0017, Araha.8967s0007, Araha.17556s0001, Araha.7962s0011, Araha.1696s0004, Araha.0632s0014, Araha.4507s0002, Araha.8063s0001, Araha.11551s0012, Araha.23420s0003, Araha.30530s0001, Araha.4507s0003, Araha.44535s0003, Araha.26165s0001, Araha.38479s0008, Araha.5007s0005,
Araha.28810s0001, Araha.5006s0007, Araha.11285s0003, Araha.2561s0016, Araha.5054s0002, Araha.9764s0013, Araha.6094s0004, Araha.4235s0014, Araha.30656s0001, Araha.0656s0007, Araha.10017s0005, Araha.2214s0008, Araha.16400s0003, Araha.1407s0040, Araha.31673s0003, Araha.5052s0007, Araha.14813s0015, Araha.8063s0002, Araha.0490s0005, Araha.14387s0008, Araha.3842s0006, Araha.12168s0002, Araha.30177s0006, Araha.2923s0005, Araha.6970s0004,
Araha.4229s0011, Araha.23420s0002, Araha.13651s0010, Araha.22931s0002, Araha.4538s0017, Araha.25971s0005, Araha.4706s0001, Araha.21176s0008, Araha.3365s0011, Araha.16703s0001, Araha.7254s0006
